Monobactam biosynthesis - Anaerotruncus colihominis
KEGG pathway acol00261
Organism: Anaerotruncus colihominis (Prokaryotes > Bacteria > Clostridia > Anaerotruncus)
Derived from the reference map by orthology, which does not show that the pathway is active here.
Class: Metabolism > Biosynthesis of other secondary metabolites

Monobactams are beta-lactam antibiotics containing a monocyclic beta-lactam nucleus, which is structurally different from penicillin and cephalosporin core structures with another fused ring. This diagram shows biosynthesis of nocardicin A, a naturally occurring monobactam, via the pentapeptide formed by condensation of L-4-hydroxyphenylglycine (L-pHPG), L-arginine and L-serine. Other naturally occurring monobactams are also shown but the biosynthetic pathway is not yet fully characterized. Sulfazecin and other 3-aminomonobactamic acid derivatives are derived from serine or threonine, and tabtoxinine-beta-lactam is a phytotoxin. Aztreonam, a synthetic monobactam originally isolated as SQ 26,180 from Chromobacterium violaceum, is the first clinically used monobactam.

## Reactions
L-Aspartate => 4-Phospho-L-aspartate. ATP + L-Aspartate <=> ADP + 4-Phospho-L-aspartate (R00480, EC 2.7.2.4). Catalysed by aspartate kinase: K5I23_14805.
Pyruvate + L-Aspartate 4-semialdehyde => (2S,4S)-4-Hydroxy-2,3,4,5-tetrahydrodipicolinate. L-Aspartate 4-semialdehyde + Pyruvate <=> (2S,4S)-4-Hydroxy-2,3,4,5-tetrahydrodipicolinate + H2O (R10147, EC 4.3.3.7). Catalysed by 4-hydroxy-tetrahydrodipicolinate synthase: dapA (K5I23_15655), dapA (K5I23_04325).
(2S,4S)-4-Hydroxy-2,3,4,5-tetrahydrodipicolinate => 2,3,4,5-Tetrahydrodipicolinate. 2,3,4,5-Tetrahydrodipicolinate + NAD+ + H2O <=> (2S,4S)-4-Hydroxy-2,3,4,5-tetrahydrodipicolinate + NADH + H+ (R04198, EC 1.17.1.8). Catalysed by 4-hydroxy-tetrahydrodipicolinate reductase: dapB (K5I23_15660).
(2S,4S)-4-Hydroxy-2,3,4,5-tetrahydrodipicolinate => 2,3,4,5-Tetrahydrodipicolinate. 2,3,4,5-Tetrahydrodipicolinate + NADP+ + H2O <=> (2S,4S)-4-Hydroxy-2,3,4,5-tetrahydrodipicolinate + NADPH + H+ (R04199, EC 1.17.1.8). Catalysed by 4-hydroxy-tetrahydrodipicolinate reductase: dapB.

## Other genes on the map
asd (K5I23_15650): aspartate-semialdehyde dehydrogenase [K00133; EC 1.2.1.11]
